# Vesicle trafficking > post-Golgi trafficking > vesicle tethering > RAB5-RAB7-dependent pathway > small GTPase (RAB5)

Organism: Fragaria vesca
Source: MapMan bin assignment (PLAZA 5.0)

Genes assigned to this bin (4):
FvH4_3g11910, FvH4_1g04940, FvH4_6g31240, FvH4_7g18850

Identifier: 22.3.4.5.1
Parent bin: Vesicle trafficking > post-Golgi trafficking > vesicle tethering > RAB5-RAB7-dependent pathway
